Organism: Actinomadura physcomitrii. Proteins placed by automatic annotation (unreviewed entries).

Member: diacylglycerol O-acyltransferase (EC 2.3.1.20). Genes: F8568_027215 (A0A6I4MMP1)
  an acyl-CoA + a 1,2-diacyl-sn-glycerol = a triacyl-sn-glycerol + CoA [RHEA:10868]

Pathway: triacylglycerol biosynthesis (glycerolipid metabolism) in Actinomadura physcomitrii.
